Wood Ljungadhl Pathway in Caldimicrobium thiodismutans TF1
Subsystem of EMBL GEMs Caldimicrobium thiodismutans TF1, a genome-scale metabolic model of Caldimicrobium thiodismutans TF1. It holds 4 reactions and 4 genes.
The model file names no subsystems; reactions are grouped by the subsystem or pathway that their identifiers have in BiGG, VMH, KEGG or MetaCyc, so a group may be only a fragment of its pathway.

- CO2 + Coenzyme A + H+ + Ferredoxin (reduced form 4:2) + Methylcorrinoid iron sulfur protein -> Acetyl-CoA + H2O + Ferredoxin (oxidized form 4:2) + Corrinoid Iron sulfur protein in the cytosol. CODH/Acetyl-CoA synthase (Wood-Ljundahl), no gene assigned.
- 5-Methyltetrahydrofolate + Corrinoid Iron sulfur protein <-> 5,6,7,8-Tetrahydrofolate + Methylcorrinoid iron sulfur protein in the cytosol. Methyltetrahydrofolate:corrinoid/iron-sulfur protein methyltransferase (MeTr), encoded by THC_RS08835.
- H+ + 5,10-Methylenetetrahydrofolate + 2 Nicotinamide adenine dinucleotide - reduced + Ferredoxin (oxidized form 4:2) <-> 5-Methyltetrahydrofolate + 2 Nicotinamide adenine dinucleotide + Ferredoxin (reduced form 4:2) in the cytosol. 5,10-methylenetetrahydrofolate reductase (Ferredoxin) Electron bifurcating, encoded by THC_RS08805 and THC_RS09645.
- CO2 + H+ + Ferredoxin (reduced form 4:2) -> Formate + Ferredoxin (oxidized form 4:2) in the cytosol. Formate Dehydrogenase(Ferredoxin dependent), encoded by WP_068516337.1.

Genes: WP_068516337.1, THC_RS08835, THC_RS08805, THC_RS09645